Organism: Aspergillus arachidicola. Proteins placed by automatic annotation (unreviewed entries).

Member: molybdopterin synthase sulfurtransferase (EC 2.8.1.11); molybdopterin-synthase adenylyltransferase (EC 2.7.7.80). Genes: uba4 (AARAC_008720, A0A2G7G3Z5)
  [molybdopterin-synthase sulfur-carrier protein]-C-terminal Gly-Gly-AMP + S-sulfanyl-L-cysteinyl-[cysteine desulfurase] + AH2 = [molybdopterin-synthase sulfur-carrier protein]-C-terminal-Gly-aminoethanethioate + L-cysteinyl-[cysteine desulfurase] + A + AMP + 2 H(+) [RHEA:48612]
  [molybdopterin-synthase sulfur-carrier protein]-C-terminal Gly-Gly + ATP + H(+) = [molybdopterin-synthase sulfur-carrier protein]-C-terminal Gly-Gly-AMP + diphosphate [RHEA:43616]
Member: tRNA carboxymethyluridine synthase (EC 2.3.1.311). Genes: AARAC_009362 (A0A2G7FWM1)
  uridine(34) in tRNA + acetyl-CoA + S-adenosyl-L-methionine + H2O = 5-(carboxymethyl)uridine(34) in tRNA + 5'-deoxyadenosine + L-methionine + CoA + 2 H(+) [RHEA:61020]
Other members. Genes: NCS6 (AARAC_006909, A0A2G7FLH2), URM1 (AARAC_010008, A0A2G7FX38), AARAC_010007 (A0A2G7FXV6), AARAC_007512 (A0A2G7G0U4), AARAC_000923 (A0A2G7G4X3), AARAC_001385 (A0A2G7G659), AARAC_003500 (A0A2G7GAM3)

Pathway: 5-methoxycarbonylmethyl-2-thiouridine-tRNA biosynthesis (trna modification) in Aspergillus arachidicola.
